MapMan bin: Protein translocation > endoplasmic reticulum > GET post-translational insertion system > GET4-GET5 scaffold subcomplex > component SGT2
Species: Chara braunii
Database: MapMan bin assignment (PLAZA 5.0)
Identifier: 23.3.2.3.2
Parent bin: Protein translocation > endoplasmic reticulum > GET post-translational insertion system > GET4-GET5 scaffold subcomplex

Genes assigned to this bin (1):
- CBR_g88565
